Regulon: Peaxi162Scf01071g00011 targets
Species: Petunia axillaris
Database: PlantRegMap
Method: promoter scan with the factor's binding motif, no further support

Genes with the motif in their promoter (267):
Peaxi162Scf00000g00498 Peaxi162Scf00000t00141 Peaxi162Scf00001g04024 Peaxi162Scf00001g04121 Peaxi162Scf00002g00723 Peaxi162Scf00003g04929 Peaxi162Scf00003t00291 Peaxi162Scf00004g01917 Peaxi162Scf00004t00232 Peaxi162Scf00006g00087 Peaxi162Scf00008t00171 Peaxi162Scf00008t00461 Peaxi162Scf00009g00812 Peaxi162Scf00009g02720 Peaxi162Scf00011g02814 Peaxi162Scf00013g03114 Peaxi162Scf00013t00091 Peaxi162Scf00014t00161 Peaxi162Scf00015t00051 Peaxi162Scf00015t00052 Peaxi162Scf00015t00081 Peaxi162Scf00016g00152 Peaxi162Scf00016g03019 Peaxi162Scf00017g00614 Peaxi162Scf00019t00121
Peaxi162Scf00022g00204 Peaxi162Scf00022t00121 Peaxi162Scf00024g01424 Peaxi162Scf00024g01820 Peaxi162Scf00025g02015 Peaxi162Scf00028g00194 Peaxi162Scf00033g01918 Peaxi162Scf00037g00122 Peaxi162Scf00038g00722 Peaxi162Scf00038g01316 Peaxi162Scf00038g02025 Peaxi162Scf00038g02334 Peaxi162Scf00038t00101 Peaxi162Scf00039g01626 Peaxi162Scf00040g00117 Peaxi162Scf00044g01218 Peaxi162Scf00045g00192 Peaxi162Scf00047g00725 Peaxi162Scf00048g01418 Peaxi162Scf00054g00098 Peaxi162Scf00054g00191 Peaxi162Scf00055t00241 Peaxi162Scf00057t00071 Peaxi162Scf00058g00821 Peaxi162Scf00059g02110
Peaxi162Scf00061g00111 Peaxi162Scf00064g00064 Peaxi162Scf00066g01127 Peaxi162Scf00067g01414 Peaxi162Scf00069g01330 Peaxi162Scf00070g00122 Peaxi162Scf00071g00134 Peaxi162Scf00078g01223 Peaxi162Scf00081g00089 Peaxi162Scf00084g01017 Peaxi162Scf00086t00031 Peaxi162Scf00089g01230 Peaxi162Scf00090g02114 Peaxi162Scf00091g00169 Peaxi162Scf00095g00413 Peaxi162Scf00097g00133 Peaxi162Scf00098g00155 Peaxi162Scf00102g00839 Peaxi162Scf00102g01138 Peaxi162Scf00102g01722 Peaxi162Scf00108g00115 Peaxi162Scf00109t00011 Peaxi162Scf00111g00048 Peaxi162Scf00119g01017 Peaxi162Scf00119t00081
Peaxi162Scf00119t00091 Peaxi162Scf00126g00418 Peaxi162Scf00126g00420 Peaxi162Scf00126g01133 Peaxi162Scf00126g01316 Peaxi162Scf00126t00041 Peaxi162Scf00128g01713 Peaxi162Scf00128g01758 Peaxi162Scf00129g00734 Peaxi162Scf00129g00946 Peaxi162Scf00129t00121 Peaxi162Scf00129t00161 Peaxi162Scf00132g00057 Peaxi162Scf00132g00820 Peaxi162Scf00132t00071 Peaxi162Scf00137t00141 Peaxi162Scf00138t00071 Peaxi162Scf00152t00161 Peaxi162Scf00153g00103 Peaxi162Scf00166g00107 Peaxi162Scf00169g00218 Peaxi162Scf00170g00822 Peaxi162Scf00174g00073 Peaxi162Scf00175g00019 Peaxi162Scf00178g00004
Peaxi162Scf00188g00540 Peaxi162Scf00190t00011 Peaxi162Scf00194g00427 Peaxi162Scf00194g00625 Peaxi162Scf00196g00053 Peaxi162Scf00197g00047 Peaxi162Scf00199g00612 Peaxi162Scf00202g00057 Peaxi162Scf00207g00428 Peaxi162Scf00207g01212 Peaxi162Scf00207t00081 Peaxi162Scf00211g00232 Peaxi162Scf00218g00156 Peaxi162Scf00225g00128 Peaxi162Scf00235g00833 Peaxi162Scf00237g00005 Peaxi162Scf00249g01214 Peaxi162Scf00252g00019 Peaxi162Scf00252g00056 Peaxi162Scf00253t00071 Peaxi162Scf00254g00008 Peaxi162Scf00255t00001 Peaxi162Scf00256g00024 Peaxi162Scf00259t00061 Peaxi162Scf00261g00063
Peaxi162Scf00262g01012 Peaxi162Scf00263g00042 Peaxi162Scf00264g00320 Peaxi162Scf00264g00629 Peaxi162Scf00274g00438 Peaxi162Scf00274g00625 Peaxi162Scf00276g00312 Peaxi162Scf00285g00311 Peaxi162Scf00286g00017 Peaxi162Scf00286t00002 Peaxi162Scf00295g00610 Peaxi162Scf00301t00111 Peaxi162Scf00305g00056 Peaxi162Scf00337g00062 Peaxi162Scf00344g01910 Peaxi162Scf00357g00724 Peaxi162Scf00365g00310 Peaxi162Scf00365t00031 Peaxi162Scf00367g00043 Peaxi162Scf00368g00115 Peaxi162Scf00371t00101 Peaxi162Scf00381g00061 Peaxi162Scf00390g00720 Peaxi162Scf00391g00432 Peaxi162Scf00394g00816
Peaxi162Scf00401g00117 Peaxi162Scf00409g00612 Peaxi162Scf00409g00614 Peaxi162Scf00411g00055 Peaxi162Scf00411g00817 Peaxi162Scf00423g00723 Peaxi162Scf00426t00001 Peaxi162Scf00428g00114 Peaxi162Scf00444g00533 Peaxi162Scf00450g00420 Peaxi162Scf00456t00001 Peaxi162Scf00470g00048 Peaxi162Scf00479g00117 Peaxi162Scf00479t00001 Peaxi162Scf00481t00062 Peaxi162Scf00491g00067 Peaxi162Scf00494g00053 Peaxi162Scf00496g00815 Peaxi162Scf00498g00444 Peaxi162Scf00501t00001 Peaxi162Scf00505g00045 Peaxi162Scf00516g00661 Peaxi162Scf00526g00083 Peaxi162Scf00527g00018 Peaxi162Scf00535t00001
Peaxi162Scf00540g00008 Peaxi162Scf00540g00020 Peaxi162Scf00543g00022 Peaxi162Scf00558g00317 Peaxi162Scf00560g00128 Peaxi162Scf00577t00031 Peaxi162Scf00585g01020 Peaxi162Scf00588g00078 Peaxi162Scf00588t00111 Peaxi162Scf00589g00225 Peaxi162Scf00595g00041 Peaxi162Scf00608t00041 Peaxi162Scf00611t00031 Peaxi162Scf00616g00001 Peaxi162Scf00620g00074 Peaxi162Scf00625t00001 Peaxi162Scf00635g00714 Peaxi162Scf00647g00320 Peaxi162Scf00648g00119 Peaxi162Scf00651g00636 Peaxi162Scf00651t00063 Peaxi162Scf00651t00064 Peaxi162Scf00658g00051 Peaxi162Scf00672g00611 Peaxi162Scf00673g00021
Peaxi162Scf00688g00009 Peaxi162Scf00694g00431 Peaxi162Scf00699g00611 Peaxi162Scf00700g00017 Peaxi162Scf00703g00018 Peaxi162Scf00706g00121 Peaxi162Scf00714g00016 Peaxi162Scf00714g00429 Peaxi162Scf00714t00053 Peaxi162Scf00714t00054 Peaxi162Scf00732g00029 Peaxi162Scf00732g10028 Peaxi162Scf00736g00425 Peaxi162Scf00740g00424 Peaxi162Scf00751g00044 Peaxi162Scf00751t00061 Peaxi162Scf00755g00015 Peaxi162Scf00760t00013 Peaxi162Scf00767g00212 Peaxi162Scf00772t00021 Peaxi162Scf00786g00116 Peaxi162Scf00807g00079 Peaxi162Scf00813g00127 Peaxi162Scf00813g00221 Peaxi162Scf00815t00031
Peaxi162Scf00845g00023 Peaxi162Scf00845g00034 Peaxi162Scf00851g00054 Peaxi162Scf00881g00228 Peaxi162Scf00912g00125 Peaxi162Scf00928g00034 Peaxi162Scf00938t00011 Peaxi162Scf00938t00013 Peaxi162Scf00939g00215 Peaxi162Scf00960t00011 Peaxi162Scf00977t00021 Peaxi162Scf00983g00007 Peaxi162Scf00986g00225 Peaxi162Scf00987g00214 Peaxi162Scf00993g00343 Peaxi162Scf01021g00118 Peaxi162Scf01071g00011 Peaxi162Scf01086g00024 Peaxi162Scf01090g00120 Peaxi162Scf01097g00415 Peaxi162Scf01131g00013 Peaxi162Scf01149g00020 Peaxi162Scf01162t00031 Peaxi162Scf01174g00117 Peaxi162Scf01176g00019
Peaxi162Scf01178g00017 Peaxi162Scf01178g00019 Peaxi162Scf01201g00008 Peaxi162Scf01256g00017 Peaxi162Scf01267g00005 Peaxi162Scf01327t00011 Peaxi162Scf01327t00012 Peaxi162Scf01528t00002 Peaxi162Scf01622g00011 Peaxi162Scf01713g00016 Peaxi162Scf02113g00007 Peaxi162Scf02775t00001 Peaxi162Scf03039g00003 Peaxi162Scf15545t00001 Peaxi162Scf42807t00001 Peaxi162Scf48856t00001 Peaxi162Scf77215t00001
